TCA cycle (plant)

Organism: Trifolium pratense
Source: Plant Reactome R-TPR-1119533; GO: tricarboxylic acid cycle (GO:0006099)

Inferred computationally, by protein orthology, from the curated rice pathway; names of forms and residue numbers follow that pathway's proteins.

Parent pathway: Generation of precursor metabolites and energy

Steps in order, forming a cycle whose starting point here is arbitrary:

(1) oxaloacetate + acetyl-CoA + H2O => citrate + CoA-SH
Equation: OA + Ac-CoA + H2O -> CIT + CoA-SH
Takes place in: mitochondrial matrix
Catalyst: Tp57577_TGAC_v2_gene16151, obsolete citrate (Si)-synthase activity (EC 2.3.3.1)
Where:
  OA = oxaloacetate(2-)
  Ac-CoA = acetyl-CoA(4-)
  CIT = citrate(3-)
  CoA-SH = coenzyme A(4-)
Follows, from another pathway: pyruvate + CoA-SH + NAD+ => acetyl-CoA + CO2 + NADH + H+ (in Mitochondrial pyruvate metabolism)
Next: step 2

(2) citrate <=> isocitrate
Equation: CIT -> ISCIT
Takes place in: mitochondrial matrix
Catalyst: Tp57577_TGAC_v2_gene25125, aconitate hydratase activity (EC 4.2.1.3)
Where:
  ISCIT = D-threo-isocitrate(3-)
Next: step 3

(3) isocitrate + NAD+ => 2-oxoglutarate + CO2 + NADH + H+
Equation: ISCIT + NAD+ -> 2OG + CO2 + NADH + H+
Takes place in: mitochondrial matrix
Catalyst: IDH (NAD) complex, isocitrate dehydrogenase (NAD+) activity (EC 1.1.1.41)
Where:
  2OG = 2-oxoglutarate(2-)
  IDH (NAD) complex = complex of Homologues of IDH (NAD) r2 (LOC_OS04G40310.1, Homologues of IDH (NAD) c (LOC_OS01G16900.1)
  Homologues of IDH (NAD) r2 (LOC_OS04G40310.1 = any of Tp57577_TGAC_v2_gene168, Tp57577_TGAC_v2_gene18308
  Homologues of IDH (NAD) c (LOC_OS01G16900.1) = any of LOC123907079, Tp57577_TGAC_v2_gene35864
Next: step 4

(4) 2-oxoglutarate + coA-SH + NAD+ => succinyl-CoA + CO2 + NADH + H+
Equation: 2OG + CoA-SH + NAD+ -> SUCC-CoA + CO2 + NADH + H+
Takes place in: mitochondrial matrix
Catalyst: OGDH complex, obsolete oxoglutarate dehydrogenase (NAD+) activity (EC 1.2.1.105)
Where:
  SUCC-CoA = succinyl-CoA(5-)
  OGDH complex = complex of Homologues of 2-oxoglutarate dehydrogenase E1 component putative 2, LOC123920905, LPDE3-1 (LOC_OS01G22520.1) (Tp57577_TGAC_v2_gene12526)
  Homologues of 2-oxoglutarate dehydrogenase E1 component putative 2 = any of Tp57577_TGAC_v2_gene32156, Tp57577_TGAC_v2_gene14015, LOC123923937
Next: step 5

(5) succinyl-CoA + ADP + orthophosphate => succinate + ATP + CoA-SH
Equation: SUCC-CoA + ADP + Pi -> SUCCA + ATP + CoA-SH
Takes place in: mitochondrial matrix
Catalyst: SCS dimer, succinate-CoA ligase (ADP-forming) activity (EC 6.2.1.5)
Where:
  SUCCA = succinate(2-)
  SCS dimer = complex of LOC123907996, LOC123913260
Next: step 6

(6) succinate + ubiquinone => fumarate + ubiquinol
Equation: SUCCA [mitochondrial matrix] + CoQ [mitochondrial inner membrane] -> FUMA [mitochondrial matrix] + QH2 [mitochondrial inner membrane]
Catalyst: SDH complex [mitochondrial inner membrane], succinate dehydrogenase (quinone) activity (EC 1.3.5.1)
Where:
  CoQ = coenzyme Q10
  FUMA = fumarate(2-)
  QH2 = ubiquinol
  SDH complex = complex of Homologues of SDH1 (LOC_OS07G04240.1), LOC123890201, Ghost homologue of SDH3 subunits, Ghost homologue of SDH4 (LOC_Os01g70980)
  Homologues of SDH1 (LOC_OS07G04240.1) = any of LOC123920824, LOC123908048
Next: step 7

(7) fumarate + H2O <=> malate
Equation: FUMA + H2O -> MAL
Takes place in: mitochondrial matrix
Catalyst: LOC123883079, fumarate hydratase activity (EC 4.2.1.2)
Where:
  MAL = (S)-malate(2-)
Next: step 8, step 9

(8) malate + NAD+ <=> oxaloacetate + NADH + H+
Equation: MAL + NAD+ -> OA + NADH + H+
Takes place in: mitochondrial matrix
Catalyst: Tp57577_TGAC_v2_gene22541, L-malate dehydrogenase (NAD+) activity (EC 1.1.1.37)
Next: step 1

(9) MAL [mitochondrial matrix]->PYR [mitochondrial matrix]
Equation: MAL + NAD+ -> PYR + NADH + H+ + CO2
Takes place in: mitochondrial matrix
Catalyst: Malate dehydrogenase (decarboxylating), malate dehydrogenase (decarboxylating) (NAD+) activity (EC 1.1.1.39)
Where:
  PYR = pyruvate
  Malate dehydrogenase (decarboxylating) = any of Homologues of Malate dehydrogenase (decarboxylating) (LOC_Os10g35960), Tp57577_TGAC_v2_gene17370
  Homologues of Malate dehydrogenase (decarboxylating) (LOC_Os10g35960) = any of LOC123888227, LOC123894345

Genes (21): LOC123883079, LOC123888227, LOC123890201, LOC123894345, LOC123907079, LOC123907996, LOC123908048, LOC123913260, LOC123920824, LOC123920905, LOC123923937, Tp57577_TGAC_v2_gene12526, Tp57577_TGAC_v2_gene14015, Tp57577_TGAC_v2_gene16151, Tp57577_TGAC_v2_gene168, Tp57577_TGAC_v2_gene17370, Tp57577_TGAC_v2_gene18308, Tp57577_TGAC_v2_gene22541, Tp57577_TGAC_v2_gene25125, Tp57577_TGAC_v2_gene32156, Tp57577_TGAC_v2_gene35864